# Cell cycle organisation > cytokinesis > phragmoplast disassembly > NACK-PQR signalling pathway > MAPKK-kinase (NPK/ANP)

Organism: Schrenkiella parvula
Source: MapMan bin assignment (PLAZA 5.0)

Genes assigned to this bin (3):
- Sp1g07610
- Sp3g04970
- SpUn0004_0010

Identifier: 13.4.4.1.2
Parent bin: Cell cycle organisation > cytokinesis > phragmoplast disassembly > NACK-PQR signalling pathway
